D-gluconate degradation in Agelaius phoeniceus

Class: Carbohydrate acid metabolism. Proteins placed by automatic annotation (unreviewed entries).

Member: gluconokinase (EC 2.7.1.12). Genes: Idnk (AGEPHO_R12892, A0A7K7JII3)
  D-gluconate + ATP = 6-phospho-D-gluconate + ADP + H(+) [RHEA:19433]
